# Protein homeostasis > ubiquitin-proteasome system > ubiquitin-fold protein conjugation > ubiquitin conjugation (ubiquitylation) > ubiquitin-ligase E3 activities > RING-domain E3 ligase activities > E3 ubiquitin ligase (SINA)

Organism: Triticum dicoccoides
Source: MapMan bin assignment (PLAZA 5.0)

Genes assigned to this bin (24):
- TRIDC3BG006740
- LOC119292154 (E3 ubiquitin-protein ligase SINA-like 10)
- LOC119304245 (E3 ubiquitin-protein ligase SINA-like 10)
- TRIDC3AG021490
- LOC119353470 (E3 ubiquitin-protein ligase DIS1-like)
- LOC119314886 (E3 ubiquitin-protein ligase SINAT2-like)
- TRIDC7BG040320
- TRIDC3BG004740
- LOC119271062 (putative E3 ubiquitin-protein ligase SINA-like 6)
- LOC119296075 (E3 ubiquitin-protein ligase DIS1-like)
- TRIDC3BG006750
- TRIDC3AG003490
- TRIDC3AG003390
- LOC119267149 (E3 ubiquitin-protein ligase SINAT5-like)
- LOC119362620 (E3 ubiquitin-protein ligase DIS1-like)
- TRIDC3AG003430
- TRIDC7AG047430
- LOC119285796 (E3 ubiquitin-protein ligase DIS1)
- TRIDC1BG024370
- TRIDC3BG004670
- TRIDC3BG026330
- LOC119322619 (E3 ubiquitin-protein ligase SINAT2-like)
- TRIDC3AG003480
- TRIDC3BG004660

Identifier: 19.2.2.1.4.3.5
Parent bin: Protein homeostasis > ubiquitin-proteasome system > ubiquitin-fold protein conjugation > ubiquitin conjugation (ubiquitylation) > ubiquitin-ligase E3 activities > RING-domain E3 ligase activities
